Organism: Paracoccus liaowanqingii. Proteins placed by automatic annotation (unreviewed entries).

Sub-pathway: malonyl-CoA from acetyl-CoA
Step 1 of 1: biotin carboxylase (EC 6.3.4.14). Genes: accC (E4L95_11685, A0A4Z1CBU1)
  N(6)-biotinyl-L-lysyl-[protein] + hydrogencarbonate + ATP = N(6)-carboxybiotinyl-L-lysyl-[protein] + ADP + phosphate + H(+) [RHEA:13501]
Step 1 of 1: acetyl-CoA carboxytransferase (EC 2.1.3.15). Genes: accA (E4L95_19370, A0A4Z1CDU2)
  N(6)-carboxybiotinyl-L-lysyl-[protein] + acetyl-CoA = N(6)-biotinyl-L-lysyl-[protein] + malonyl-CoA [RHEA:54728]

Pathway: malonyl-CoA biosynthesis (lipid metabolism) in Paracoccus liaowanqingii.
